[NiFe] hydrogenase maturation in Methanosarcina barkeri MS

Class: Protein modification. Proteins placed by automatic annotation (unreviewed entries).

Member. Genes: MSBRM_0587 (A0A0E3QSV8)
  C-terminal L-cysteinyl-[HypE protein] + carbamoyl phosphate + ATP + H2O = C-terminal S-carboxamide-L-cysteinyl-[HypE protein] + AMP + phosphate + diphosphate + H(+) [RHEA:55636]
